Aminobenzoate degradation - Saccharolobus caldissimus
KEGG pathway scas00627
Organism: Saccharolobus caldissimus (Prokaryotes > Archaea > Thermoproteota > Saccharolobus)
The steps and any description are KEGG's general ones. This genome's genes are matched to them by orthology.
Only part of this genome's gene assignments is listed here.
Class: Metabolism > Xenobiotics biodegradation and metabolism

Reactions
  Benzoyl phosphate => Benzoate. Benzoyl phosphate + H2O <=> Benzoate + Orthophosphate (R01421, EC 3.6.1.7). Catalysed by acylphosphatase: SACC_07780.
  4-Hydroxyphenylglyoxylate => 4-Hydroxybenzaldehyde. 4-Hydroxyphenylglyoxylate <=> 4-Hydroxybenzaldehyde + CO2 (R02672, EC 4.1.1.7). Catalysed by benzoylformate decarboxylase: SACC_17510.
  alpha-Oxo-benzeneacetic acid => Benzaldehyde. alpha-Oxo-benzeneacetic acid <=> Benzaldehyde + CO2 (R01764, EC 4.1.1.7). Catalysed by benzoylformate decarboxylase: SACC_17510.
  Phenol => 4-Hydroxybenzoate. 4-Hydroxybenzoate <=> Phenol + CO2 (R01238, EC 4.1.1.61). Catalysed by flavin prenyltransferase: SACC_05930.
  Crotonoyl-CoA => (S)-3-Hydroxybutanoyl-CoA. (S)-3-Hydroxybutanoyl-CoA <=> Crotonoyl-CoA + H2O (R03026, EC 4.2.1.17). Catalysed by enoyl-CoA hydratase: SACC_22900.
  Benzamide => Benzoate. Benzamide + H2O <=> Benzoate + Ammonia (R05590, EC 3.5.1.4). Catalysed by amidase: SACC_12270.
